L-histidine biosynthesis in Papaver somniferum

Class: Amino-acid biosynthesis. Proteins placed by automatic annotation (unreviewed entries).

Sub-pathway: L-histidine from 5-phospho-alpha-D-ribose 1-diphosphate
Step 1 of 9: ATP phosphoribosyltransferase (EC 2.4.2.17). Genes: C5167_038355 (A0A4Y7ID27), C5167_008756 (A0A4Y7JVE9)
  1-(5-phospho-beta-D-ribosyl)-ATP + diphosphate = 5-phospho-alpha-D-ribose 1-diphosphate + ATP [RHEA:18473]
Step 3 of 9: phosphoribosyl-AMP cyclohydrolase (EC 3.5.4.19); phosphoribosyl-ATP diphosphatase (EC 3.6.1.31). Genes: C5167_006821 (A0A4Y7JEI6), C5167_022225 (A0A4Y7JK92)
  1-(5-phospho-beta-D-ribosyl)-5'-AMP + H2O = 1-(5-phospho-beta-D-ribosyl)-5-[(5-phospho-beta-D-ribosylamino)methylideneamino]imidazole-4-carboxamide [RHEA:20049]
  1-(5-phospho-beta-D-ribosyl)-ATP + H2O = 1-(5-phospho-beta-D-ribosyl)-5'-AMP + diphosphate + H(+) [RHEA:22828]
Step 4 of 9: 1-(5-phosphoribosyl)-5-[(5-phosphoribosylamino)methylideneamino]imidazole-4-carboxamide isomerase (EC 5.3.1.16). Genes: C5167_023162 (A0A4Y7JP04), C5167_000812 (A0A4Y7KUX4)
  1-(5-phospho-beta-D-ribosyl)-5-[(5-phospho-beta-D-ribosylamino)methylideneamino]imidazole-4-carboxamide = 5-[(5-phospho-1-deoxy-D-ribulos-1-ylimino)methylamino]-1-(5-phospho-beta-D-ribosyl)imidazole-4-carboxamide [RHEA:15469]
Step 5 of 9: imidazole glycerol-phosphate synthase (EC 4.3.2.10). Genes: C5167_043996 (A0A4Y7LA79)
  5-[(5-phospho-1-deoxy-D-ribulos-1-ylimino)methylamino]-1-(5-phospho-beta-D-ribosyl)imidazole-4-carboxamide + L-glutamine = D-erythro-1-(imidazol-4-yl)glycerol 3-phosphate + 5-amino-1-(5-phospho-beta-D-ribosyl)imidazole-4-carboxamide + L-glutamate + H(+) [RHEA:24793]
Step 5 of 9: imidazole glycerol-phosphate synthase (EC 4.3.2.10); glutaminase (EC 3.5.1.2). Genes: C5167_020668 (A0A4Y7IWZ9)
  5-[(5-phospho-1-deoxy-D-ribulos-1-ylimino)methylamino]-1-(5-phospho-beta-D-ribosyl)imidazole-4-carboxamide + L-glutamine = D-erythro-1-(imidazol-4-yl)glycerol 3-phosphate + 5-amino-1-(5-phospho-beta-D-ribosyl)imidazole-4-carboxamide + L-glutamate + H(+) [RHEA:24793]
  L-glutamine + H2O = L-glutamate + NH4(+) [RHEA:15889]
Step 6 of 9: imidazoleglycerol-phosphate dehydratase (EC 4.2.1.19). Genes: C5167_020763 (A0A4Y7ITY4)
  D-erythro-1-(imidazol-4-yl)glycerol 3-phosphate = 3-(imidazol-4-yl)-2-oxopropyl phosphate + H2O [RHEA:11040]
Step 8 of 9: histidinol-phosphatase (EC 3.1.3.15). Genes: C5167_002587 (A0A4Y7L2F9)
  L-histidinol phosphate + H2O = L-histidinol + phosphate [RHEA:14465]
Step 9 of 9: histidinol dehydrogenase (EC 1.1.1.23). Genes: C5167_041312 (A0A4Y7IHJ0), C5167_040026 (A0A4Y7IHY9), C5167_041299 (A0A4Y7IJS0)
  L-histidinol + 2 NAD(+) + H2O = L-histidine + 2 NADH + 3 H(+) [RHEA:20641]
